Lysine metabolism in Saccharomonospora glauca K62
Subsystem of EMBL GEMs Saccharomonospora glauca K62, a genome-scale metabolic model of Saccharomonospora glauca K62. It holds 6 reactions and 5 genes.
The model file names no subsystems; reactions are grouped by the subsystem or pathway that their identifiers have in BiGG, VMH, KEGG or MetaCyc, so a group may be only a fragment of its pathway.

1. Lysine oxygenase (LYSMO), EC 1.13.12.2
   L-Lysine + O2 => CO2 + H+ + H2O + 5-Aminopentanamide  (cytosol)

2. APENTAMAH, EC 3.5.1.30
   H2O + 5-Aminopentanamide => 5-Aminopentanoate + Ammonia  (cytosol)

3. 5-aminopentanoate:2-oxoglutarate aminotransferase (APTNAT), EC 2.6.1.48
   2-Oxoglutarate + 5-Aminopentanoate <=> L-Glutamate + 5-Oxopentanoate  (cytosol)
   Genes: WP_005465994.1

4. Glutarate-semialdehyde:NAD+ oxidoreductase (OXPTNDH), EC 1.2.1.20
   H2O + NAD+ + 5-Oxopentanoate => 2 H+ + NADH + Glutarate  (cytosol)
   Genes: WP_005465881.1 or WP_005465993.1 or WP_005466907.1

5. Glutaryl-CoA synthetase (GLCOAS), EC 6.2.1.6
   ATP + CoA + Glutarate => ADP + Phosphate + Glutaryl-CoA  (cytosol)

6. Glutaryl-CoA dehydrogenase (citosol) (GLUTCOADHc), EC 1.3.99.7
   FAD + H+ + Glutaryl-CoA => Crotonoyl-CoA + CO2 + FADH2  (cytosol)
   Genes: WP_005462124.1

Genes: WP_005465994.1, WP_005462124.1, WP_005465881.1, WP_005465993.1, WP_005466907.1